Organism: Brunnivagina elsteri CCALA 953. Proteins placed by automatic annotation (unreviewed entries).

Member: glycine hydroxymethyltransferase (EC 2.1.2.1). Genes: glyA (CK510_23090, A0A2A2TDB5)
  (6R)-5,10-methylene-5,6,7,8-tetrahydrofolate + glycine + H2O = (6S)-5,6,7,8-tetrahydrofolate + L-serine [RHEA:15481]
Member: methylenetetrahydrofolate reductase (NADH) (EC 1.5.1.54); methylenetetrahydrofolate reductase [NAD(P)H] (EC 1.5.1.20). Genes: CK510_19525 (A0A2A2TF66)
  (6S)-5-methyl-5,6,7,8-tetrahydrofolate + NAD(+) = (6R)-5,10-methylene-5,6,7,8-tetrahydrofolate + NADH + H(+) [RHEA:19821]
Member: methenyltetrahydrofolate cyclohydrolase (EC 3.5.4.9); methylenetetrahydrofolate dehydrogenase (NADP(+)) (EC 1.5.1.5). Genes: folD (CK510_14600, A0A2A2TIU0)
  (6R)-5,10-methenyltetrahydrofolate + H2O = (6R)-10-formyltetrahydrofolate + H(+) [RHEA:23700]
  (6R)-5,10-methylene-5,6,7,8-tetrahydrofolate + NADP(+) = (6R)-5,10-methenyltetrahydrofolate + NADPH [RHEA:22812]

Pathway: tetrahydrofolate interconversion (one-carbon metabolism) in Brunnivagina elsteri CCALA 953.
